Vesicle trafficking > Golgi-ER retrograde trafficking > vesicle tethering > COG tethering complex
Medicago truncatula, MapMan bin assignment (PLAZA 5.0)

Identifier: 22.2.3.1
Parent bin: Vesicle trafficking > Golgi-ER retrograde trafficking > vesicle tethering
Child terms with annotated genes: Vesicle trafficking > Golgi-ER retrograde trafficking > vesicle tethering > COG tethering complex > component COG1 (1); Vesicle trafficking > Golgi-ER retrograde trafficking > vesicle tethering > COG tethering complex > component COG2 (2); Vesicle trafficking > Golgi-ER retrograde trafficking > vesicle tethering > COG tethering complex > component COG3 (1); Vesicle trafficking > Golgi-ER retrograde trafficking > vesicle tethering > COG tethering complex > component COG4 (1); Vesicle trafficking > Golgi-ER retrograde trafficking > vesicle tethering > COG tethering complex > component COG5 (1); Vesicle trafficking > Golgi-ER retrograde trafficking > vesicle tethering > COG tethering complex > component COG6 (1); Vesicle trafficking > Golgi-ER retrograde trafficking > vesicle tethering > COG tethering complex > component COG7 (3); Vesicle trafficking > Golgi-ER retrograde trafficking > vesicle tethering > COG tethering complex > component COG8 (1)

Vesicle trafficking > Golgi-ER retrograde trafficking > vesicle tethering > COG tethering complex > component COG1 (1):
Medtr1g492710

Vesicle trafficking > Golgi-ER retrograde trafficking > vesicle tethering > COG tethering complex > component COG2 (2):
- Medtr3g105000
- Medtr4g103610

Vesicle trafficking > Golgi-ER retrograde trafficking > vesicle tethering > COG tethering complex > component COG3 (1):
- Medtr4g124570

Vesicle trafficking > Golgi-ER retrograde trafficking > vesicle tethering > COG tethering complex > component COG4 (1):
Medtr7g118220

Vesicle trafficking > Golgi-ER retrograde trafficking > vesicle tethering > COG tethering complex > component COG5 (1):
Medtr5g091250

Vesicle trafficking > Golgi-ER retrograde trafficking > vesicle tethering > COG tethering complex > component COG6 (1):
Medtr5g025410

Vesicle trafficking > Golgi-ER retrograde trafficking > vesicle tethering > COG tethering complex > component COG7 (3):
Medtr6g005610, Medtr6g005670, Medtr0004s0490

Vesicle trafficking > Golgi-ER retrograde trafficking > vesicle tethering > COG tethering complex > component COG8 (1):
Medtr8g074590
